Clusters of the STRING functional association network
Organism: Streptomyces uncialis

Uncharacterized: OKH90460.1, OKH90461.1, OKH90462.1, OKH90463.1, OKH90465.1, OKH90466.1, OKH90467.1, OKH90468.1
Mostly uncharacterized, incl. Pycsar effector protein: OKH91476.1, OKH91477.1, OKH91478.1, OKH91479.1, OKH91724.1, OKH91480.1, OKH91481.1
Uncharacterized: OKH91515.1, OKH91516.1, OKH91517.1, OKH91518.1, OKH91519.1, OKH91520.1
Biosynthesis of type II polyketide backbone: OKH96765.1, OKH96170.1, OKH96176.1, OKH96177.1, OKH96211.1
Type I polyketide structures, and Thioesterase domain: OKH95147.1, OKH94371.1, OKH94372.1, OKH94373.1, OKH95166.1, OKH95167.1, OKH94440.1, OKH94441.1, OKH94089.1, OKH94090.1, OKH94311.1, OKH94091.1, OKH94092.1
Type I polyketide structures: OKH94089.1, OKH94090.1, OKH94311.1, OKH94091.1, OKH94092.1
Steroid biosynthetic process, and Glycosyl transferase family 2: OKH94860.1, OKH94861.1, OKH94862.1, OKH94863.1, OKH94864.1
Fatty acid degradation, and Butanoate metabolism: OKH95365.1, OKH96584.1, OKH95374.1, OKH95503.1, OKH96018.1, OKH96036.1, OKH96134.1, OKH96282.1, OKH96350.1, OKH96405.1, OKH96524.1, OKH96537.1, OKH96860.1, OKH95153.1, OKH94428.1, OKH94429.1, OKH94435.1, OKH94439.1, OKH94660.1, OKH94929.1, OKH94951.1, OKH94285.1, OKH94286.1, OKH93957.1, OKH93958.1, OKH94047.1, OKH94085.1, OKH93413.1, OKH93414.1, OKH93460.1, OKH93504.1, OKH93648.1, OKH93649.1, OKH93650.1, OKH93652.1, OKH93654.1, OKH92412.1, OKH92441.1, OKH92776.1, OKH92718.1, OKH91924.1, OKH91925.1, OKH91430.1, OKH91432.1, OKH91442.1, OKH91300.1, OKH90797.1, OKH90831.1, OKH91136.1, OKH91151.1, OKH91394.1, OKH91395.1, OKH91152.1, OKH90605.1, OKH90346.1
Fatty acid degradation, and Butanoate metabolism: OKH95365.1, OKH96584.1, OKH95374.1, OKH95503.1, OKH96018.1, OKH96036.1, OKH96134.1, OKH96282.1, OKH96350.1, OKH96405.1, OKH96524.1, OKH96537.1, OKH96860.1, OKH95153.1, OKH94428.1, OKH94429.1, OKH94435.1, OKH94439.1, OKH94660.1, OKH94929.1, OKH94951.1, OKH94285.1, OKH94047.1, OKH94085.1, OKH93413.1, OKH93414.1, OKH93504.1, OKH93648.1, OKH93649.1, OKH93650.1, OKH93652.1, OKH93654.1, OKH92412.1, OKH92441.1, OKH92776.1, OKH92718.1, OKH91924.1, OKH91925.1, OKH91430.1, OKH91432.1, OKH91442.1, OKH91300.1, OKH90797.1, OKH91136.1, OKH91151.1, OKH91394.1, OKH91395.1, OKH91152.1, OKH90605.1, OKH90346.1
Mixed, incl. Fatty acid degradation, and NAD+ binding: OKH95365.1, OKH96584.1, OKH95374.1, OKH95503.1, OKH96018.1, OKH96036.1, OKH96134.1, OKH96350.1, OKH96524.1, OKH96537.1, OKH96860.1, OKH95153.1, OKH94428.1, OKH94429.1, OKH94435.1, OKH94439.1, OKH94660.1, OKH94929.1, OKH94951.1, OKH94285.1, OKH94047.1, OKH94085.1, OKH93413.1, OKH93414.1, OKH93504.1, OKH93648.1, OKH93649.1, OKH93650.1, OKH93652.1, OKH93654.1, OKH92412.1, OKH92441.1, OKH92776.1, OKH92718.1, OKH91430.1, OKH91432.1, OKH91442.1, OKH91136.1, OKH91151.1, OKH91394.1, OKH91395.1, OKH91152.1, OKH90605.1, OKH90346.1
Fatty acid degradation, and NAD+ binding: OKH95365.1, OKH96584.1, OKH95374.1, OKH95503.1, OKH96018.1, OKH96036.1, OKH96134.1, OKH96350.1, OKH96524.1, OKH96537.1, OKH96860.1, OKH94428.1, OKH94429.1, OKH94435.1, OKH94439.1, OKH94660.1, OKH94929.1, OKH94951.1, OKH94285.1, OKH94047.1, OKH94085.1, OKH93413.1, OKH93414.1, OKH93504.1, OKH93654.1, OKH92412.1, OKH92776.1, OKH92718.1, OKH91432.1, OKH91442.1, OKH91136.1, OKH91151.1, OKH91394.1, OKH91395.1, OKH91152.1, OKH90605.1
Mixed, incl. NAD+ binding, and Synthesis and degradation of ketone bodies: OKH95365.1, OKH96584.1, OKH95374.1, OKH95503.1, OKH96350.1, OKH96524.1, OKH96537.1, OKH94428.1, OKH94429.1, OKH94929.1, OKH93504.1, OKH93654.1, OKH92412.1, OKH92776.1, OKH91432.1, OKH91442.1, OKH91395.1
NAD+ binding, and Enoyl-CoA hydratase, C-terminal: OKH96584.1, OKH95374.1, OKH95503.1, OKH96350.1, OKH96524.1, OKH96537.1, OKH94929.1, OKH93504.1, OKH93654.1, OKH92412.1, OKH92776.1, OKH91442.1
Thiolase, acyl-enzyme intermediate active site, and NAD+ binding: OKH96584.1, OKH95503.1, OKH96537.1, OKH94929.1, OKH92412.1, OKH92776.1
Acyl-CoA dehydrogenase/oxidase, N-terminal domain superfamily, and Lipid oxidation: OKH96018.1, OKH96036.1, OKH96860.1, OKH94435.1, OKH94660.1, OKH94951.1, OKH94285.1, OKH94047.1, OKH94085.1, OKH93413.1, OKH93414.1, OKH92718.1, OKH91136.1, OKH91151.1, OKH91394.1, OKH91152.1, OKH90605.1
Acyl-CoA dehydrogenase/oxidase, N-terminal domain superfamily, and Lipid oxidation: OKH96018.1, OKH94435.1, OKH94660.1, OKH94951.1, OKH94285.1, OKH94047.1, OKH94085.1, OKH93413.1, OKH93414.1, OKH92718.1, OKH91136.1, OKH90605.1
Lipid oxidation, and Acyl-CoA dehydrogenase, conserved site: OKH96018.1, OKH93413.1, OKH93414.1, OKH91136.1, OKH90605.1
Acyl-CoA dehydrogenase/oxidase, N-terminal domain superfamily, and Enoyl-[acyl-carrier-protein] reductase activity: OKH94435.1, OKH94660.1, OKH94951.1, OKH94285.1, OKH94047.1, OKH94085.1
N-terminal half of MaoC dehydratase, and Hydrogen peroxide: OKH96282.1, OKH96405.1, OKH91924.1, OKH91925.1, OKH91300.1, OKH90797.1
ANL, N-terminal domain: OKH95334.1, OKH94379.1, OKH94380.1, OKH94088.1, OKH93686.1, OKH90896.1
Mixed, incl. acetyl-CoA carboxylase complex, and Methylmalonyl-CoA mutase: OKH96760.1, OKH96129.1, OKH96130.1, OKH96131.1, OKH96132.1, OKH96536.1, OKH96538.1, OKH96550.1, OKH93975.1, OKH94320.1, OKH94240.1, OKH93651.1, OKH93108.1, OKH93109.1, OKH91808.1, OKH91579.1, OKH91581.1, OKH91582.1, OKH91583.1
Mixed, incl. Methylmalonyl-CoA mutase, and Acetyl-CoA carboxylase carboxyl transferase, beta subunit: OKH96760.1, OKH96129.1, OKH96130.1, OKH96131.1, OKH96132.1, OKH96536.1, OKH96538.1, OKH96550.1, OKH93975.1, OKH93651.1, OKH93108.1, OKH93109.1, OKH91808.1
Methylmalonyl-CoA mutase, and Glyoxalase-like domain: OKH96536.1, OKH96538.1, OKH96550.1, OKH93651.1, OKH93108.1, OKH93109.1, OKH91808.1
Mixed, incl. Acetyl-CoA carboxylase carboxyl transferase, beta subunit, and Biotin-binding site: OKH96760.1, OKH96129.1, OKH96130.1, OKH96131.1, OKH96132.1, OKH93975.1
Mixed, incl. Macrolide metabolic process, and Pigment binding: OKH94367.1, OKH94368.1, OKH94369.1, OKH94370.1, OKH94460.1
Mixed, incl. Cytochrome P450 superfamily, and Biosynthesis of enediyne antibiotics: OKH95453.1, OKH96693.1, OKH96185.1, OKH96208.1, OKH96774.1, OKH96418.1, OKH96419.1, OKH96551.1, OKH94410.1, OKH94411.1, OKH94615.1, OKH95217.1, OKH94682.1, OKH94683.1, OKH94847.1, OKH94287.1, OKH93980.1, OKH94007.1, OKH94300.1, OKH94158.1, claM3, claX2, claP, claC, OKH93725.1, ucmE4, OKH93726.1, OKH93770.1, OKH92846.1, OKH92629.1, OKH92719.1, OKH92306.1, OKH92307.1, OKH92308.1, OKH92358.1, OKH92359.1, OKH91770.1, OKH91435.1, OKH91303.1, OKH90847.1, OKH91133.1, OKH90603.1, OKH90604.1, OKH90700.1, OKH90701.1, OKH90363.1
Mixed, incl. Cytochrome P450 superfamily, and UDP-glucuronosyl/UDP-glucosyltransferase: OKH95453.1, OKH96693.1, OKH96185.1, OKH96208.1, OKH96774.1, OKH96551.1, OKH94410.1, OKH94411.1, OKH94615.1, OKH95217.1, OKH94682.1, OKH94683.1, OKH94847.1, OKH94007.1, OKH94300.1, OKH94158.1, claM3, claX2, claP, claC, OKH93770.1, OKH92846.1, OKH92629.1, OKH92719.1, OKH92306.1, OKH91770.1, OKH91435.1, OKH91303.1, OKH90847.1, OKH91133.1, OKH90603.1, OKH90604.1, OKH90700.1, OKH90701.1, OKH90363.1
Mixed, incl. Cytochrome P450 superfamily, and UDP-glucuronosyl/UDP-glucosyltransferase: OKH95453.1, OKH96693.1, OKH96185.1, OKH96208.1, OKH96774.1, OKH96551.1, OKH94410.1, OKH94411.1, OKH94615.1, OKH95217.1, OKH94847.1, OKH94007.1, OKH94300.1, OKH94158.1, claM3, claX2, claP, claC, OKH93770.1, OKH92846.1, OKH92629.1, OKH92719.1, OKH92306.1, OKH91770.1, OKH91435.1, OKH91303.1, OKH90847.1, OKH91133.1, OKH90363.1
Mixed, incl. Cytochrome P450, and UDP-glucuronosyl/UDP-glucosyltransferase: OKH96185.1, OKH94007.1, OKH94300.1, claM3, claX2, claP, claC, OKH93770.1, OKH92846.1, OKH92306.1, OKH91435.1, OKH90847.1, OKH91133.1
Mixed, incl. PFTB repeat, and Cytochrome P450, E-class, group IV: OKH94300.1, OKH92846.1, OKH91435.1, OKH90847.1, OKH91133.1
Mixed, incl. Acid phosphatase homologues, and Cytochrome P450 superfamily: OKH96693.1, OKH96551.1, OKH94615.1, OKH95217.1, OKH94847.1, OKH94158.1, OKH92629.1, OKH92719.1, OKH91770.1, OKH91303.1, OKH90363.1
Cytochrome P450, B-class, and AMP-binding enzyme C-terminal domain: OKH96551.1, OKH95217.1, OKH94847.1, OKH92629.1, OKH91303.1
Terpene cyclase-like 2, and Terpene synthase activity: OKH96418.1, OKH96419.1, OKH93980.1, OKH93725.1, ucmE4, OKH93726.1, OKH92307.1, OKH92308.1, OKH92358.1, OKH92359.1
Biosynthesis of enediyne antibiotics, and Terpene cyclase-like 2: OKH93725.1, ucmE4, OKH93726.1, OKH92307.1, OKH92308.1
Terpene cyclase-like 2, and Terpene synthase activity: OKH96418.1, OKH96419.1, OKH93980.1, OKH92358.1, OKH92359.1
Oxidoreductase activity, acting on NAD(P)H, quinone or similar compound as acceptor, and NmrA-like family: nuoN, OKH93987.1, OKH93988.1, nuoK, OKH93990.1, OKH93991.1, OKH93993.1, OKH93996.1, OKH94078.1, claD, OKH93311.1, OKH93709.1, OKH93066.1, OKH92757.1, OKH92203.1, nuoN-2, OKH92084.1, OKH91935.1, nuoK-2, OKH92085.1, nuoI, nuoH, OKH91939.1, nuoB, OKH91941.1, nuoN-3, OKH91969.1, OKH91970.1, nuoK-3, OKH91972.1, nuoI-2, nuoH-2, OKH91974.1, OKH91975.1, OKH91976.1, nuoD, nuoC, nuoB-2, nuoA, OKH90800.1, OKH91011.1, OKH90569.1, OKH90752.1, nuoD-2, OKH90280.1
Oxidoreductase activity, acting on NAD(P)H, quinone or similar compound as acceptor: nuoN, OKH93987.1, OKH93988.1, nuoK, OKH93990.1, OKH93991.1, OKH93993.1, claD, OKH93311.1, OKH93709.1, OKH93066.1, OKH92757.1, OKH92203.1, nuoN-2, OKH92084.1, OKH91935.1, nuoK-2, OKH92085.1, nuoI, nuoH, OKH91939.1, nuoB, OKH91941.1, nuoN-3, OKH91969.1, OKH91970.1, nuoK-3, OKH91972.1, nuoI-2, nuoH-2, OKH91974.1, OKH91975.1, OKH91976.1, nuoD, nuoC, nuoB-2, nuoA, OKH91011.1, OKH90569.1, nuoD-2
Oxidoreductase activity, acting on NAD(P)H, quinone or similar compound as acceptor: nuoN, OKH93987.1, OKH93988.1, nuoK, OKH93990.1, OKH93991.1, OKH93993.1, nuoN-2, OKH92084.1, OKH91935.1, nuoK-2, OKH92085.1, nuoI, nuoH, OKH91939.1, nuoB, OKH91941.1, nuoN-3, OKH91969.1, OKH91970.1, nuoK-3, OKH91972.1, nuoI-2, nuoH-2, OKH91974.1, OKH91975.1, OKH91976.1, nuoD, nuoC, nuoB-2, nuoA, OKH91011.1, nuoD-2
NADH dehydrogenase (quinone) activity: nuoN-2, OKH92084.1, OKH91935.1, nuoK-2, OKH92085.1, nuoI, nuoH, OKH91939.1, nuoB, OKH91941.1, nuoN-3, OKH91969.1, OKH91970.1, nuoK-3, OKH91972.1, nuoI-2, nuoH-2, OKH91974.1, OKH91975.1, OKH91976.1, nuoD, nuoC, nuoB-2, nuoA, OKH91011.1, nuoD-2
NADH dehydrogenase (quinone) activity: nuoN-2, OKH92084.1, OKH91935.1, nuoK-2, OKH92085.1, nuoI, nuoH, OKH91939.1, nuoB, OKH91941.1, nuoD-2
